One subsystem of EMBL GEMs Porphyromonas cangingivalis JCM 15983, a genome-scale metabolic model of Porphyromonas cangingivalis JCM 15983: 10 reactions and 6 genes.
The model file names no subsystems; reactions are grouped by the subsystem or pathway that their identifiers have in BiGG, VMH, KEGG or MetaCyc, so a group may be only a fragment of its pathway.

reaction | equation | compartment | EC | gene rule | PMID
4-aminobutyrate transaminase | 4-Aminobutanoate + 2-Oxoglutarate → L-Glutamate + Succinic semialdehyde | cytosol | 2.6.1.19 | - | -
N-acetylglutamate synthase | Acetyl-CoA + L-Glutamate → N-Acetyl-L-glutamate + CoA + H+ | cytosol | 2.3.1.1 | WP_025839323.1 | -
Acetylglutamate kinase | N-Acetyl-L-glutamate + ATP → N-Acetyl-L-glutamyl 5-phosphate + ADP | cytosol | 2.7.2.8 | - | -
N-acetyl-g-glutamyl-phosphate reductase | N-Acetyl-L-glutamate 5-semialdehyde + NADP+ + Phosphate ⇌ N-Acetyl-L-glutamyl 5-phosphate + H+ + NADPH | cytosol | 1.2.1.38 | WP_025838412.1 | -
Gamma-hydroxybutyrate dehydrogenase (NADH) | H+ + NADH + Succinic semialdehyde ⇌ Gamma-hydroxybutyrate + NAD+ | cytosol | 1.1.1.61 | - | -
Aminopeptidase (pro-gly) | H2O + L-Prolinylglycine → Glycine + L-Proline | cytosol | - | WP_025837482.1 | -
Arginine decarboxylase | L-Arginine + H+ → Agmatine + CO2 | cytosol | 4.1.1.19 | WP_025838951.1 | -
N-acetylornithine deacetylase | N-Acetyl-L-glutamate 5-semialdehyde + H2O → Acetate + L-Glutamate 5-semialdehyde | cytosol | - | - | -
L-glutamate 5-semialdehyde dehydratase (spontaneous) | L-Glutamate 5-semialdehyde → 1-Pyrroline-5-carboxylate + H+ + H2O | cytosol | - | none (spontaneous) | -
1-pyrroline-5-carboxylate dehydrogenase | 1-Pyrroline-5-carboxylate + 2 H2O + NAD+ → L-Glutamate + H+ + NADH | cytosol | 1.5.1.12 | WP_025837865.1 or WP_081775549.1 | -

Subsystem: Arginine and proline metabolism